Organism: Flavobacterium hercynium. Proteins placed by automatic annotation (unreviewed entries).

Sub-pathway: L-threonine from L-aspartate
Step 1 of 5: aspartate kinase (EC 2.7.2.4). Genes: B0A66_11045 (A0A226HE04)
  L-aspartate + ATP = 4-phospho-L-aspartate + ADP [RHEA:23776]
Step 1 of 5: aspartate kinase (EC 2.7.2.4); homoserine dehydrogenase (EC 1.1.1.3). Genes: B0A66_20905 (A0A226GRF6), B0A66_09140 (A0A226HF73)
  L-aspartate + ATP = 4-phospho-L-aspartate + ADP [RHEA:23776]
  L-homoserine + NAD(+) = L-aspartate 4-semialdehyde + NADH + H(+) [RHEA:15757]
  L-homoserine + NADP(+) = L-aspartate 4-semialdehyde + NADPH + H(+) [RHEA:15761]
Step 2 of 5: aspartate-semialdehyde dehydrogenase (EC 1.2.1.11). Genes: asd (B0A66_08320, A0A226HF98)
  L-aspartate 4-semialdehyde + phosphate + NADP(+) = 4-phospho-L-aspartate + NADPH + H(+) [RHEA:24284]
Step 3 of 5: homoserine dehydrogenase (EC 1.1.1.3). Genes: B0A66_09125 (A0A226HHJ0)
  L-homoserine + NADP(+) = L-aspartate 4-semialdehyde + NADPH + H(+) [RHEA:15761]
Step 4 of 5: homoserine kinase (EC 2.7.1.39). Genes: thrB (B0A66_20910, A0A226GSP9)
  L-homoserine + ATP = O-phospho-L-homoserine + ADP + H(+) [RHEA:13985]
Step 5 of 5: threonine synthase (EC 4.2.3.1). Genes: B0A66_20915 (A0A226GR95)
  O-phospho-L-homoserine + H2O = L-threonine + phosphate [RHEA:10840]

Pathway: L-threonine biosynthesis (amino-acid biosynthesis) in Flavobacterium hercynium.
